Phosphatidylethanolamine biosynthesis in Musa acuminata subsp. malaccensis

Class: Phospholipid metabolism. Proteins placed by automatic annotation (unreviewed entries).

Sub-pathway: phosphatidylethanolamine from CDP-diacylglycerol
Step 1 of 2: CDP-diacylglycerol--serine O-phosphatidyltransferase (EC 2.7.8.8). Genes: Ma03_g21800 (A0A804IEU0), Ma06_g11070 (A0A804JF02), Ma08_g16790 (A0A804K7G1), Ma10_g20120 (A0A804KY97)
  a CDP-1,2-diacyl-sn-glycerol + L-serine = a 1,2-diacyl-sn-glycero-3-phospho-L-serine + CMP + H(+) [RHEA:16913]
Step 2 of 2: phosphatidylserine decarboxylase (EC 4.1.1.65). Genes: Ma04_g31100 (A0A804IVY7), PSD2 (A0A804KUY4)
  a 1,2-diacyl-sn-glycero-3-phospho-L-serine + H(+) = a 1,2-diacyl-sn-glycero-3-phosphoethanolamine + CO2 [RHEA:20828]

Sub-pathway: phosphatidylethanolamine from ethanolamine
Step 2 of 3: ethanolamine-phosphate cytidylyltransferase (EC 2.7.7.14). Genes: Ma07_g23300 (A0A804JYW0), Ma10_g29200 (A0A804L1K5), Ma11_g18330 (A0A804L973)
  phosphoethanolamine + CTP + H(+) = CDP-ethanolamine + diphosphate [RHEA:24592]
